Tyrosine metabolism - Candidatus Brocadia pituitae
KEGG pathway bpit00350
Organism: Candidatus Brocadia pituitae (Prokaryotes > Bacteria > Planctomycetota > Brocadia)
Genes are placed on KEGG's reference pathway by orthology. The organism may not use every step.
Class: Metabolism > Amino acid metabolism

[Reactions]
L-Tyrosine <=> 3-(4-Hydroxyphenyl)pyruvate. L-Tyrosine + 2-Oxoglutarate <=> 3-(4-Hydroxyphenyl)pyruvate + L-Glutamate (R00734, EC 2.6.1.1, 2.6.1.9). Catalysed by aspartate aminotransferase: BPIT_18060, BPIT_35600; histidinol-phosphate aminotransferase: BPIT_30020.
